Phosphatidylcholine biosynthesis in Lynx pardinus

Class: Phospholipid metabolism. Proteins placed by automatic annotation (unreviewed entries).

Sub-pathway: phosphatidylcholine from phosphocholine
Step 1 of 2: choline-phosphate cytidylyltransferase (EC 2.7.7.15). Genes: LYPA_23C018131 (A0A485NE92), LYPA_23C005172 (A0A485P9M0)
  phosphocholine + CTP + H(+) = CDP-choline + diphosphate [RHEA:18997]

Not placed at a step:
Member: phosphatidylethanolamine N-methyltransferase (EC 2.1.1.17); phosphatidyl-N-methylethanolamine N-methyltransferase (EC 2.1.1.71). Genes: PEMT (LYPA_23C015634, A0A485MID9)
  a 1,2-diacyl-sn-glycero-3-phosphoethanolamine + S-adenosyl-L-methionine = a 1,2-diacyl-sn-glycero-3-phospho-N-methylethanolamine + S-adenosyl-L-homocysteine + H(+) [RHEA:11164]
  a 1,2-diacyl-sn-glycero-3-phospho-N-methylethanolamine + S-adenosyl-L-methionine = a 1,2-diacyl-sn-glycero-3-phospho-N,N-dimethylethanolamine + S-adenosyl-L-homocysteine + H(+) [RHEA:32735]
  a 1,2-diacyl-sn-glycero-3-phospho-N,N-dimethylethanolamine + S-adenosyl-L-methionine = a 1,2-diacyl-sn-glycero-3-phosphocholine + S-adenosyl-L-homocysteine + H(+) [RHEA:32739]
  1-hexadecanoyl-2-(4Z,7Z,10Z,13Z,16Z,19Z-docosahexaenoyl)-sn-glycero-3-phospho-N,N-dimethylethanolamine + S-adenosyl-L-methionine = 1-hexadecanoyl-2-(4Z,7Z,10Z,13Z,16Z,19Z-docosahexaenoyl)-sn-glycero-3-phosphocholine + S-adenosyl-L-homocysteine + H(+) [RHEA:70771]
  1-hexadecanoyl-2-(4Z,7Z,10Z,13Z,16Z,19Z-docosahexaenoyl)-sn-glycero-3-phosphoethanolamine + S-adenosyl-L-methionine = 1-hexadecanoyl-2-(4Z,7Z,10Z,13Z,16Z,19Z-docosahexaenoyl)-sn-glycero-3-phospho-N-methylethanolamine + S-adenosyl-L-homocysteine + H(+) [RHEA:70763]
  1,2-di-(9Z,12Z,15Z-octadecatrienoyl)-sn-glycero-3-phosphoethanolamine + S-adenosyl-L-methionine = 1,2-di-(9Z,12Z,15Z-octadecatrienoyl)-sn-glycero-3-phospho-N-methylethanolamine + S-adenosyl-L-homocysteine + H(+) [RHEA:70751]
  1,2-di-(9Z-octadecenoyl)-sn-glycero-3-phospho-N,N-dimethylethanolamine + S-adenosyl-L-methionine = 1,2-di-(9Z-octadecenoyl)-sn-glycero-3-phosphocholine + S-adenosyl-L-homocysteine + H(+) [RHEA:70623]
  1,2-di-(9Z,12Z-octadecadienoyl)-sn-glycero-3-phospho-N-methylethanolamine + S-adenosyl-L-methionine = 1,2-di-(9Z,12Z-octadecadienoyl)-sn-glycero-3-phospho-N,N-dimethylethanolamine + S-adenosyl-L-homocysteine + H(+) [RHEA:70743]
  1,2-di-(9Z-octadecenoyl)-sn-glycero-3-phosphoethanolamine + S-adenosyl-L-methionine = 1,2-di-(9Z-octadecenoyl)-sn-glycero-3-phospho-N-methylethanolamine + S-adenosyl-L-homocysteine + H(+) [RHEA:70619]
  1,2-di-(9Z,12Z-octadecadienoyl)-sn-glycero-3-phospho-N,N-dimethylethanolamine + S-adenosyl-L-methionine = 1,2-di-(9Z,12Z-octadecadienoyl)-sn-glycero-3-phosphocholine + S-adenosyl-L-homocysteine + H(+) [RHEA:70747]
  1-hexadecanoyl-2-(4Z,7Z,10Z,13Z,16Z,19Z-docosahexaenoyl)-sn-glycero-3-phospho-N-methylethanolamine + S-adenosyl-L-methionine = 1-hexadecanoyl-2-(4Z,7Z,10Z,13Z,16Z,19Z-docosahexaenoyl)-sn-glycero-3-phospho-N,N-dimethylethanolamine + S-adenosyl-L-homocysteine + H(+) [RHEA:70767]
  1,2-di-(9Z-octadecenoyl)-sn-glycero-3-phospho-N-methylethanolamine + S-adenosyl-L-methionine = 1,2-di-(9Z-octadecenoyl)-sn-glycero-3-phospho-N,N-dimethylethanolamine + S-adenosyl-L-homocysteine + H(+) [RHEA:46112]
  1,2-di-(9Z,12Z,15Z-octadecatrienoyl)-sn-glycero-3-phospho-N-methylethanolamine + S-adenosyl-L-methionine = 1,2-di-(9Z,12Z,15Z-octadecatrienoyl)-sn-glycero-3-phospho-N,N-dimethylethanolamine + S-adenosyl-L-homocysteine + H(+) [RHEA:70755]
  1,2-di-(9Z,12Z,15Z-octadecatrienoyl)-sn-glycero-3-phospho-N,N-dimethylethanolamine + S-adenosyl-L-methionine = 1,2-di-(9Z,12Z,15Z-octadecatrienoyl)-sn-glycero-3-phosphocholine + S-adenosyl-L-homocysteine + H(+) [RHEA:70759]
  1,2-di-(9Z,12Z-octadecadienoyl)-sn-glycero-3-phosphoethanolamine + S-adenosyl-L-methionine = 1,2-di-(9Z,12Z-octadecadienoyl)-sn-glycero-3-phospho-N-methylethanolamine + S-adenosyl-L-homocysteine + H(+) [RHEA:70739]
Member: phosphatidylethanolamine N-methyltransferase (EC 2.1.1.17); phosphatidyl-N-methylethanolamine N-methyltransferase (EC 2.1.1.71). Genes: PEMT (LYPA_23C015634, A0A485MF57)
  a 1,2-diacyl-sn-glycero-3-phosphoethanolamine + S-adenosyl-L-methionine = a 1,2-diacyl-sn-glycero-3-phospho-N-methylethanolamine + S-adenosyl-L-homocysteine + H(+) [RHEA:11164]
  a 1,2-diacyl-sn-glycero-3-phospho-N,N-dimethylethanolamine + S-adenosyl-L-methionine = a 1,2-diacyl-sn-glycero-3-phosphocholine + S-adenosyl-L-homocysteine + H(+) [RHEA:32739]
  a 1,2-diacyl-sn-glycero-3-phospho-N-methylethanolamine + S-adenosyl-L-methionine = a 1,2-diacyl-sn-glycero-3-phospho-N,N-dimethylethanolamine + S-adenosyl-L-homocysteine + H(+) [RHEA:32735]
  1,2-di-(9Z-octadecenoyl)-sn-glycero-3-phosphoethanolamine + S-adenosyl-L-methionine = 1,2-di-(9Z-octadecenoyl)-sn-glycero-3-phospho-N-methylethanolamine + S-adenosyl-L-homocysteine + H(+) [RHEA:70619]
  1,2-di-(9Z,12Z-octadecadienoyl)-sn-glycero-3-phosphoethanolamine + S-adenosyl-L-methionine = 1,2-di-(9Z,12Z-octadecadienoyl)-sn-glycero-3-phospho-N-methylethanolamine + S-adenosyl-L-homocysteine + H(+) [RHEA:70739]
  1-hexadecanoyl-2-(4Z,7Z,10Z,13Z,16Z,19Z-docosahexaenoyl)-sn-glycero-3-phosphoethanolamine + S-adenosyl-L-methionine = 1-hexadecanoyl-2-(4Z,7Z,10Z,13Z,16Z,19Z-docosahexaenoyl)-sn-glycero-3-phospho-N-methylethanolamine + S-adenosyl-L-homocysteine + H(+) [RHEA:70763]
  1,2-di-(9Z-octadecenoyl)-sn-glycero-3-phospho-N-methylethanolamine + S-adenosyl-L-methionine = 1,2-di-(9Z-octadecenoyl)-sn-glycero-3-phospho-N,N-dimethylethanolamine + S-adenosyl-L-homocysteine + H(+) [RHEA:46112]
  1,2-di-(9Z,12Z-octadecadienoyl)-sn-glycero-3-phospho-N-methylethanolamine + S-adenosyl-L-methionine = 1,2-di-(9Z,12Z-octadecadienoyl)-sn-glycero-3-phospho-N,N-dimethylethanolamine + S-adenosyl-L-homocysteine + H(+) [RHEA:70743]
  1,2-di-(9Z-octadecenoyl)-sn-glycero-3-phospho-N,N-dimethylethanolamine + S-adenosyl-L-methionine = 1,2-di-(9Z-octadecenoyl)-sn-glycero-3-phosphocholine + S-adenosyl-L-homocysteine + H(+) [RHEA:70623]
  1-hexadecanoyl-2-(4Z,7Z,10Z,13Z,16Z,19Z-docosahexaenoyl)-sn-glycero-3-phospho-N,N-dimethylethanolamine + S-adenosyl-L-methionine = 1-hexadecanoyl-2-(4Z,7Z,10Z,13Z,16Z,19Z-docosahexaenoyl)-sn-glycero-3-phosphocholine + S-adenosyl-L-homocysteine + H(+) [RHEA:70771]
  1,2-di-(9Z,12Z-octadecadienoyl)-sn-glycero-3-phospho-N,N-dimethylethanolamine + S-adenosyl-L-methionine = 1,2-di-(9Z,12Z-octadecadienoyl)-sn-glycero-3-phosphocholine + S-adenosyl-L-homocysteine + H(+) [RHEA:70747]
  1-hexadecanoyl-2-(4Z,7Z,10Z,13Z,16Z,19Z-docosahexaenoyl)-sn-glycero-3-phospho-N-methylethanolamine + S-adenosyl-L-methionine = 1-hexadecanoyl-2-(4Z,7Z,10Z,13Z,16Z,19Z-docosahexaenoyl)-sn-glycero-3-phospho-N,N-dimethylethanolamine + S-adenosyl-L-homocysteine + H(+) [RHEA:70767]
  1,2-di-(9Z,12Z,15Z-octadecatrienoyl)-sn-glycero-3-phosphoethanolamine + S-adenosyl-L-methionine = 1,2-di-(9Z,12Z,15Z-octadecatrienoyl)-sn-glycero-3-phospho-N-methylethanolamine + S-adenosyl-L-homocysteine + H(+) [RHEA:70751]
  1,2-di-(9Z,12Z,15Z-octadecatrienoyl)-sn-glycero-3-phospho-N,N-dimethylethanolamine + S-adenosyl-L-methionine = 1,2-di-(9Z,12Z,15Z-octadecatrienoyl)-sn-glycero-3-phosphocholine + S-adenosyl-L-homocysteine + H(+) [RHEA:70759]
  1,2-di-(9Z,12Z,15Z-octadecatrienoyl)-sn-glycero-3-phospho-N-methylethanolamine + S-adenosyl-L-methionine = 1,2-di-(9Z,12Z,15Z-octadecatrienoyl)-sn-glycero-3-phospho-N,N-dimethylethanolamine + S-adenosyl-L-homocysteine + H(+) [RHEA:70755]
